A KEGG organism pathway
Organism: Erysipelothrix rhusiopathiae Fujisawa (Prokaryotes > Bacteria > other Bacillota > Erysipelothrix)
The steps and any description are KEGG's general ones. This genome's genes are matched to them by orthology.

Reactions
- L-Glutamate => L-Glutamine. ATP + L-Glutamate + Ammonia <=> ADP + Orthophosphate + L-Glutamine (R00253, EC 6.3.1.2). Catalysed by glutamine synthetase: glnA (ERH_0836).
- L-Glutamine => Ammonia + L-Glutamate. L-Glutamine + H2O <=> L-Glutamate + Ammonia (R00256, EC 6.3.5.5). Catalysed by carbamoyl-phosphate synthase large subunit: ERH_1445.
- L-Glutamine => Carbamoyl phosphate. 2 ATP + L-Glutamine + HCO3- + H2O <=> 2 ADP + Orthophosphate + L-Glutamate + Carbamoyl phosphate (R00575, EC 6.3.5.5). Catalysed by carbamoyl-phosphate synthase large subunit: ERH_1445.
- L-Glutamine => D-Glucosamine 6-phosphate. L-Glutamine + D-Fructose 6-phosphate <=> L-Glutamate + D-Glucosamine 6-phosphate (R00768, EC 2.6.1.16). Catalysed by glutamine---fructose-6-phosphate transaminase (isomerizing): glmS (ERH_0460).
- Pyruvate => L-Alanine. L-Alanine + NAD+ + H2O <=> Pyruvate + Ammonia + NADH + H+ (R00396, EC 1.4.1.1). Catalysed by alanine dehydrogenase: ald (ERH_1073).
- L-Aspartate => L-Asparagine. ATP + L-Aspartate + Ammonia <=> AMP + Diphosphate + L-Asparagine (R00483, EC 6.3.1.1). Catalysed by aspartate--ammonia ligase: asnA (ERH_1353).
- L-Aspartate => Fumarate. L-Aspartate <=> Fumarate + Ammonia (R00490, EC 4.3.1.1). Catalysed by aspartate ammonia-lyase: aspA (ERH_0731).
- L-Aspartate => N6-(1,2-Dicarboxyethyl)-AMP. GTP + IMP + L-Aspartate <=> GDP + Orthophosphate + N6-(1,2-Dicarboxyethyl)-AMP (R01135, EC 6.3.4.4). Catalysed by adenylosuccinate synthase: purA (ERH_0423).
- N6-(1,2-Dicarboxyethyl)-AMP => Fumarate. N6-(1,2-Dicarboxyethyl)-AMP <=> Fumarate + AMP (R01083, EC 4.3.2.2). Catalysed by adenylosuccinate lyase: purB (ERH_0935).

Compounds on the reference map, across all species
Ammonia; Pyruvate; L-Glutamate; 2-Oxoglutarate; Oxaloacetate; L-Alanine; Succinate; L-Aspartate; L-Glutamine; Fumarate; L-Asparagine; Citrate; Carbamoyl phosphate; Succinate semialdehyde; 4-Aminobutanoate; D-Glucosamine 6-phosphate; D-Aspartate; N-Carbamoyl-L-aspartate; 2-Oxoglutaramate; N-Acetyl-L-aspartate; 2-Oxosuccinamate; 5-Phosphoribosylamine; N-(L-Arginino)succinate; N6-(1,2-Dicarboxyethyl)-AMP; (S)-1-Pyrroline-5-carboxylate; N-Acetylaspartylglutamate; beta-Citryl-L-glutamate; N-Acetylaspartylglutamylglutamate

Name of this pathway: Alanine, aspartate and glutamate metabolism - Erysipelothrix rhusiopathiae Fujisawa
KEGG pathway erh00250
Class: Metabolism > Amino acid metabolism

Related pathways
- Glycolysis / Gluconeogenesis; Citrate cycle (TCA cycle); Arginine biosynthesis; Purine metabolism; Pyrimidine metabolism; Glycine, serine and threonine metabolism; Lysine biosynthesis; Arginine and proline metabolism; Cyanoamino acid metabolism; D-Amino acid metabolism; Glutathione metabolism; Amino sugar and nucleotide sugar metabolism; Pyruvate metabolism; Glyoxylate and dicarboxylate metabolism; Butanoate metabolism; Nicotinate and nicotinamide metabolism; Pantothenate and CoA biosynthesis; Porphyrin metabolism; Nitrogen metabolism
